DNA damage response > DNA repair polymerase activities > DNA polymerase eta (POLH)
Solanum lycopersicum, MapMan bin assignment (PLAZA 5.0)

Identifier: 14.2.1
Parent bin: DNA damage response > DNA repair polymerase activities

Genes assigned to this bin (1):
- LOC101257297 (DNA polymerase eta)
